MapMan bin: Photosynthesis > photophosphorylation > chlororespiration > NADH dehydrogenase-like (NDH) complex > lumen subcomplex L > component PnsL4
Species: Oryza sativa Kitaake
Database: MapMan bin assignment (PLAZA 5.0)
Identifier: 1.1.8.1.4.4
Parent bin: Photosynthesis > photophosphorylation > chlororespiration > NADH dehydrogenase-like (NDH) complex > lumen subcomplex L

Genes assigned to this bin (1):
- OsKitaake02g335800
